Pathway: RNA degradation - Chryseobacterium bernardetii
KEGG pathway cben03018
Organism: Chryseobacterium bernardetii (Prokaryotes > Bacteria > Bacteroidota > Chryseobacterium)
Projected from a reference pathway through KEGG orthologs, so not all of it need apply to this organism.
Class: Genetic Information Processing > Folding, sorting and degradation

[Genes]
- EG339_08020: phosphopyruvate hydratase [K01689; EC 4.2.1.11]
- EG339_13110: polyribonucleotide nucleotidyltransferase [K00962; EC 2.7.7.8]
- EG339_11775: DEAD/DEAH box helicase [K11927; EC 5.6.2.7]
- EG339_12945: DEAD/DEAH box helicase [K11927; EC 5.6.2.7]
- EG339_14665: DEAD/DEAH box helicase [K11927; EC 5.6.2.7]
- EG339_17910: DEAD/DEAH box helicase [K11927; EC 5.6.2.7]
- rnr (EG339_05515): ribonuclease R [K12573; EC 3.1.13.1]
- EG339_11735: DEAD/DEAH box helicase [K05592; EC 5.6.2.7]
- EG339_00835: RecQ family ATP-dependent DNA helicase [K03654; EC 5.6.2.4]
- recQ (EG339_19525): DNA helicase RecQ [K03654; EC 5.6.2.4]
- EG339_06950: transcription termination factor Rho [K03628]
- rny (EG339_14335): ribonuclease Y [K18682; EC 3.1.-.-]
- pfkA (EG339_01250): 6-phosphofructokinase [K00850; EC 2.7.1.11]
- dnaK (EG339_23955): molecular chaperone DnaK [K04043]
- groL (EG339_02040): chaperonin GroEL [K04077; EC 5.6.1.7]
- ppk1 (EG339_23975): polyphosphate kinase 1 [K00937; EC 2.7.4.1]
- EG339_23570: HD domain-containing protein [K00974; EC 2.7.7.72, 3.1.3.-, 3.1.4.-]
